1,6-anhydro-N-acetylmuramate degradation in Rheinheimera salexigens

Class: Amino-sugar metabolism. Proteins placed by automatic annotation (unreviewed entries).

Member: anhydro-N-acetylmuramic acid kinase (EC 2.7.1.170). Genes: anmK (BI198_04685, A0A1E7Q423)
  1,6-anhydro-N-acetyl-beta-muramate + ATP + H2O = N-acetyl-D-muramate 6-phosphate + ADP + H(+) [RHEA:24952]
Member: N-acetylmuramic acid 6-phosphate etherase (EC 4.2.1.126). Genes: murQ (BI198_03060, A0A1E7Q3L5)
  N-acetyl-D-muramate 6-phosphate + H2O = N-acetyl-D-glucosamine 6-phosphate + (R)-lactate [RHEA:26410]
